Organism: Marinobacter orientalis. Proteins placed by automatic annotation (unreviewed entries).

Other members. Genes: lspA (HIU99_18175, A0A7Y0RFW4)

Pathway: lipoprotein biosynthesis (signal peptide cleavage) (protein modification) in Marinobacter orientalis.
